Organism: Methylobacterium symbioticum. Proteins placed by automatic annotation (unreviewed entries).

Sub-pathway: heme A from heme O
Step 1 of 1: heme a synthase (EC 1.17.99.9). Genes: ctaA (MET9862_05051, A0A509EJS9)
  Fe(II)-heme o + 2 A + H2O = Fe(II)-heme a + 2 AH2 [RHEA:63388]

Pathway: heme A biosynthesis (porphyrin-containing compound metabolism) in Methylobacterium symbioticum.
